Organism: Panicum hallii
Source: MapMan bin assignment (PLAZA 5.0)

Genes assigned to this bin (2):
- Pahal.3G216200
- Pahal.5G139000

MapMan bin: Photosynthesis > photophosphorylation > photosystem II > PS-II complex > component PsbW
Identifier: 1.1.1.2.11
Parent bin: Photosynthesis > photophosphorylation > photosystem II > PS-II complex
